L-phenylalanine biosynthesis in Legionella bozemanae

Class: Amino-acid biosynthesis. Proteins placed by automatic annotation (unreviewed entries).

Sub-pathway: phenylpyruvate from prephenate
Step 1 of 1: prephenate dehydratase (EC 4.2.1.51). Genes: Lboz_0152 (A0A0W0S103)
  prephenate + H(+) = 3-phenylpyruvate + CO2 + H2O [RHEA:21648]
